Organism: Mimulus guttatus
Source: PlantRegMap
Method: promoter motif matches that lie in conserved elements or pass the FunTFBS conservation filter

Targets with a functional binding site (FunTFBS) (19):
Migut.B00154, Migut.B00155, Migut.B01258, Migut.C00618, Migut.E00936, Migut.E01635, Migut.G00086, Migut.G00506, Migut.H00199, Migut.H02264, Migut.I00759, Migut.K00391, Migut.K00564, Migut.K01077, Migut.K01196, Migut.M00715, Migut.M00742, Migut.M00997, Migut.N02614

Targets with a motif in a conserved element (173):
Migut.D01583, Migut.L01309, Migut.N02686, Migut.J01856, Migut.F01006, Migut.I00747, Migut.M01253, Migut.N03303, Migut.L01407, Migut.D00457, Migut.D01895, Migut.J01419, Migut.N01946, Migut.H02183, Migut.J01693, Migut.B00389, Migut.N03302, Migut.B01859, Migut.I01037, Migut.N02547, Migut.N00053, Migut.H00491, Migut.C01320, Migut.H02320, Migut.J01687,
Migut.H01210, Migut.M00774, Migut.D00229, Migut.F00064, Migut.H00608, Migut.A00537, Migut.M00785, Migut.H00863, Migut.K01394, Migut.B01551, Migut.I00290, Migut.M00759, Migut.N01241, Migut.M00643, Migut.D01421, Migut.K01421, Migut.G00387, Migut.O00347, Migut.L01761, Migut.N00846, Migut.F01857, Migut.N03148, Migut.J00438, Migut.F00113, Migut.G01248,
Migut.H00484, Migut.E00410, Migut.M00932, Migut.L00130, Migut.N01834, Migut.H01426, Migut.N00671, Migut.B01469, Migut.C00511, Migut.D00401, Migut.M01309, Migut.I00749, Migut.M00699, Migut.N01379, Migut.H00157, Migut.K00270, Migut.E01283, Migut.H00221, Migut.D00460, Migut.D00625, Migut.M00951, Migut.B01710, Migut.D01390, Migut.N00545, Migut.H00649,
Migut.G00261, Migut.B00015, Migut.L00127, Migut.D00379, Migut.F00478, Migut.J01360, Migut.E00705, Migut.M01246, Migut.M00700, Migut.L00760, Migut.N01112, Migut.K00029, Migut.J01847, Migut.L00644, Migut.N01484, Migut.M01929, Migut.A01220, Migut.G00349, Migut.O00582, Migut.H00551, Migut.L01352, Migut.B01066, Migut.H01146, Migut.M01255, Migut.C01363,
Migut.K00426, Migut.H01844, Migut.K00552, Migut.E00719, Migut.B01482, Migut.J01116, Migut.G00504, Migut.D02396, Migut.M00285, Migut.H00785, Migut.F00780, Migut.E00403, Migut.I00737, Migut.J00724, Migut.E00894, Migut.D02136, Migut.H02369, Migut.J01110, Migut.B00755, Migut.H00158, Migut.H02462, Migut.D01823, Migut.L00502, Migut.L01837, Migut.M01342,
Migut.K00579, Migut.H00400, Migut.L00295, Migut.H00640, Migut.N02037, Migut.G00394, Migut.L00498, Migut.C00147, Migut.H02486, Migut.D00405, Migut.D02125, Migut.G00158, Migut.A00712, Migut.L00537, Migut.H00483, Migut.J01874, Migut.N03281, Migut.N01787, Migut.O00391, Migut.M01711, Migut.J01112, Migut.E01529, Migut.M01207, Migut.M01560, Migut.F01858,
Migut.B00447, Migut.K00013, Migut.E00851, Migut.F00726, Migut.I01132, Migut.D00039, Migut.N00811, Migut.C00490, Migut.I00280, Migut.J01862, Migut.N01628, Migut.H02463, Migut.N02240, Migut.I00294, Migut.B01860, Migut.L00497, Migut.L01836, Migut.N01976, Migut.C00662, Migut.G00678, Migut.H02039, Migut.I00272, Migut.K00957

Regulon: Migut.B01641 targets
